7,8-dihydroneopterin triphosphate biosynthesis in Aneurinibacillus aneurinilyticus ATCC 12856

Class: Cofactor biosynthesis. Proteins placed by automatic annotation (unreviewed entries).

Sub-pathway: 7,8-dihydroneopterin triphosphate from GTP
Step 1 of 1: GTP cyclohydrolase I (EC 3.5.4.16). Genes: folE (HMPREF0083_03652, U1X073), folE (HMPREF0083_04383, U1Y9N4)
  GTP + H2O = 7,8-dihydroneopterin 3'-triphosphate + formate + H(+) [RHEA:17473]
